Organism: Homo sapiens
Evidence: text mining, prediction, high-throughput screens or automatic expansion of pathway diagrams; not curated as such by hand

Text-mined or predicted regulation:
Transcription factors without a cited paper, each regulates transcription of [this gene product]: CEBPA [HOCOMOCO, PAZAR, DoRothEA confidence C]; E2F1, ETS1, FOS, MITF, STAT1, TFAP2C [PAZAR, DoRothEA confidence D]; FOXA1 [HOCOMOCO, JASPAR, PAZAR, DoRothEA confidence C]; FOXP1 [JASPAR, PAZAR, DoRothEA confidence C]

Target: BTBD8
Identifier: Q5XKL5
Protein name: BTB/POZ domain-containing protein 8